Fatty acid beta-oxidation in Bradyrhizobium valentinum

Class: Lipid metabolism. Proteins placed by automatic annotation (unreviewed entries).

Member: long-chain-acyl-CoA dehydrogenase (EC 1.3.8.8); medium-chain acyl-CoA dehydrogenase (EC 1.3.8.7). Genes: fadE (CP49_33680, A0A0R3LKB5)
  a long-chain 2,3-saturated fatty acyl-CoA + oxidized [electron-transfer flavoprotein] + H(+) = a long-chain (2E)-enoyl-CoA + reduced [electron-transfer flavoprotein] [RHEA:17721]
  a medium-chain 2,3-saturated fatty acyl-CoA + oxidized [electron-transfer flavoprotein] + H(+) = a medium-chain (2E)-enoyl-CoA + reduced [electron-transfer flavoprotein] [RHEA:14477]
Member: 3-hydroxyacyl-CoA dehydrogenase (EC 1.1.1.35). Genes: CP49_40430 (A0A0R3KCD5), CP49_15950 (A0A0R3LZX3), CP49_33670 (A0A0R3M1N0)
  a (3S)-3-hydroxyacyl-CoA + NAD(+) = a 3-oxoacyl-CoA + NADH + H(+) [RHEA:22432]
Other members. Genes: CP49_40940 (A0A0R3KE65), CP49_16040 (A0A0R3LZZ5)
